A KEGG organism pathway
Organism: Populus nigra (Lombardy poplar) (Eukaryotes > Plants > Eudicots > Willow family)
Projected from a reference pathway through KEGG orthologs, so not all of it need apply to this organism.

[Reaction sequence 1]
1) Tetrahydrofolate <=> 5,10-Methylenetetrahydrofolate. 5,10-Methylenetetrahydrofolate + Glycine + H2O <=> Tetrahydrofolate + L-Serine (R00945, EC 2.1.2.1). Catalysed by glycine hydroxymethyltransferase: 133670844, 133671240, 133681063, 133689308, 133692074, 133692451, 133694585, 133698026, 133705481.
2) 5,10-Methylenetetrahydrofolate <=> 5,10-Methenyltetrahydrofolate. 5,10-Methylenetetrahydrofolate + NADP+ <=> 5,10-Methenyltetrahydrofolate + NADPH (R01220, EC 1.5.1.5). Catalysed by methylenetetrahydrofolate dehydrogenase (NADP+) / methenyltetrahydrofolate cyclohydrolase: 133688551, 133691180, 133702650.
3) 5,10-Methenyltetrahydrofolate <=> 10-Formyltetrahydrofolate. 5,10-Methenyltetrahydrofolate + H2O <=> 10-Formyltetrahydrofolate + H+ (R01655, EC 3.5.4.9). Catalysed by methylenetetrahydrofolate dehydrogenase (NADP+) / methenyltetrahydrofolate cyclohydrolase: 133688551, 133691180, 133702650.
4) 10-Formyltetrahydrofolate <=> Tetrahydrofolate. Tetrahydrofolate + Formate + ATP <=> ADP + Orthophosphate + 10-Formyltetrahydrofolate (R00943, EC 6.3.4.3). Catalysed by formate--tetrahydrofolate ligase: 133692522, 133701628.

[Reaction sequence 2]
1) Choline => Betaine aldehyde. Choline + Oxygen + 2 Reduced ferredoxin + 2 H+ <=> Betaine aldehyde + 2 H2O + 2 Oxidized ferredoxin (R07409, EC 1.14.15.7). Catalysed by choline monooxygenase: 133689291.
2) Betaine aldehyde => Betaine. Betaine aldehyde + NAD+ + H2O <=> Betaine + NADH + 2 H+ (R02565, EC 1.2.1.8). Catalysed by betaine-aldehyde dehydrogenase: 133676124, 133678050; aldehyde dehydrogenase family 7 member A1: 133677502, 133700426. Alternatively: Betaine aldehyde + NADP+ + H2O <=> Betaine + NADPH + 2 H+ (R02566, EC 1.2.1.8). Catalysed by betaine-aldehyde dehydrogenase: 133676124, 133678050; aldehyde dehydrogenase family 7 member A1: 133677502, 133700426.

[Reaction sequence 3 (genes listed for only part of it)]
1) L-Methionine => S-Adenosyl-L-methionine. Orthophosphate + Diphosphate + S-Adenosyl-L-methionine <=> ATP + L-Methionine + H2O (R00177, EC 2.5.1.6). Catalysed by S-adenosylmethionine synthetase: 133669758, 133681434, 133687928, 133690725, 133695928, 133704604.
2) S-Adenosyl-L-methionine => S-Adenosyl-L-homocysteine. S-Adenosyl-L-methionine + DNA cytosine <=> S-Adenosyl-L-homocysteine + 5-Methylcytosine in DNA (R04858, EC 2.1.1.37). Catalysed by DNA (cytosine-5)-methyltransferase 1: 133668426, 133693221, 133698552, 133701618; DNA (cytosine-5)-methyltransferase 3: 133693554.
3) S-Adenosyl-L-homocysteine => L-Homocysteine. S-Adenosyl-L-homocysteine + H2O <=> Adenosine + L-Homocysteine (R00192, EC 3.13.2.1). Catalysed by adenosylhomocysteinase: 133670668, 133683165.
4) L-Serine + L-Homocysteine => L-Cystathionine. Reaction R01290. No gene is listed for this step.

[Further reactions]
- Tetrahydrofolate <=> 5,10-Methylenetetrahydrofolate. [Protein]-S8-aminomethyldihydrolipoyllysine + Tetrahydrofolate <=> Dihydrolipoylprotein + 5,10-Methylenetetrahydrofolate + Ammonia (R04125, EC 2.1.2.10). Catalysed by glycine cleavage system T protein (aminomethyltransferase): 133699169, 133703398.
- 5,10-Methylenetetrahydrofolate <=> Dihydrofolate. dUMP + 5,10-Methylenetetrahydrofolate <=> Dihydrofolate + dTMP (R02101, EC 2.1.1.45). Catalysed by dihydrofolate reductase / thymidylate synthase: 133680285, 133699991.
- Dihydrofolate <=> Tetrahydrofolate. Tetrahydrofolate + NAD+ <=> Dihydrofolate + NADH + H+ (R00936, EC 1.5.1.3). Catalysed by dihydrofolate reductase / thymidylate synthase: 133680285, 133699991.
- Dihydrofolate <=> Tetrahydrofolate. Tetrahydrofolate + NADP+ <=> Dihydrofolate + NADPH + H+ (R00939, EC 1.5.1.3). Catalysed by dihydrofolate reductase / thymidylate synthase: 133680285, 133699991.
- 5,10-Methylenetetrahydrofolate => 5-Methyltetrahydrofolate. 5-Methyltetrahydrofolate + NAD+ <=> 5,10-Methylenetetrahydrofolate + NADH + H+ (R07168, EC 1.5.1.54). Catalysed by methylenetetrahydrofolate reductase (NADH): 133673235.
- 5,10-Methenyltetrahydrofolate => Folinic acid. Folinic acid <=> 5,10-Methenyltetrahydrofolate + H2O (R02300, EC 2.1.2.10). Catalysed by glycine cleavage system T protein (aminomethyltransferase): 133699169, 133703398.
- Folinic acid => 5,10-Methenyltetrahydrofolate. ATP + Folinic acid + H+ <=> ADP + Orthophosphate + 5,10-Methenyltetrahydrofolate (R02301, EC 6.3.3.2). Catalysed by 5-formyltetrahydrofolate cyclo-ligase: 133678617, 133693578.
- 5,10-Methenyltetrahydrofolate => Tetrahydrofolate. 5'-Phosphoribosylglycinamide + 5,10-Methenyltetrahydrofolate + H2O <=> 5'-Phosphoribosyl-N-formylglycinamide + Tetrahydrofolate (R04326, EC 2.1.2.2). Catalysed by phosphoribosylglycinamide formyltransferase: 133678163.
- 10-Formyltetrahydrofolate => Tetrahydrofolate. 10-Formyltetrahydrofolate + H2O <=> Formate + Tetrahydrofolate (R00944, EC 3.5.1.10). Catalysed by formyltetrahydrofolate deformylase: 133673450, 133701625.
- 10-Formyltetrahydrofolate <=> Tetrahydrofolate. 10-Formyltetrahydrofolate + 5'-Phosphoribosylglycinamide <=> Tetrahydrofolate + 5'-Phosphoribosyl-N-formylglycinamide (R04325, EC 2.1.2.2). Catalysed by phosphoribosylglycinamide formyltransferase: 133678163.
- 10-Formyltetrahydrofolate <=> Tetrahydrofolate. 10-Formyltetrahydrofolate + 1-(5'-Phosphoribosyl)-5-amino-4-imidazolecarboxamide <=> Tetrahydrofolate + 1-(5'-Phosphoribosyl)-5-formamido-4-imidazolecarboxamide (R04560, EC 2.1.2.3). Catalysed by phosphoribosylaminoimidazolecarboxamide formyltransferase / IMP cyclohydrolase: 133698006.
- L-Homocysteine => L-Methionine. S-Methyl-L-methionine + L-Homocysteine <=> 2 L-Methionine (R11063, EC 2.1.1.10). Catalysed by homocysteine S-methyltransferase: 133691612, 133694472, 133696235, 133696392, 133706028.
- Folate => Tetrahydrofolate. Tetrahydrofolate + 2 NAD+ <=> Folate + 2 NADH + 2 H+ (R00937, EC 1.5.1.3). Catalysed by dihydrofolate reductase / thymidylate synthase: 133680285, 133699991.
- Folate => Tetrahydrofolate. Tetrahydrofolate + 2 NADP+ <=> Folate + 2 NADPH + 2 H+ (R00940, EC 1.5.1.3). Catalysed by dihydrofolate reductase / thymidylate synthase: 133680285, 133699991.
- Folate <=> Dihydrofolate. Dihydrofolate + NAD+ <=> Folate + NADH + H+ (R02235, EC 1.5.1.3). Catalysed by dihydrofolate reductase / thymidylate synthase: 133680285, 133699991.
- Folate <=> Dihydrofolate. Dihydrofolate + NADP+ <=> Folate + NADPH + H+ (R02236, EC 1.5.1.3). Catalysed by dihydrofolate reductase / thymidylate synthase: 133680285, 133699991.

[Other genes on the map]
- 133687792: glycine dehydrogenase (decarboxylating), mitochondrial [K00281; EC 1.4.4.2]
- 133695684: dihydrolipoyl dehydrogenase 2, chloroplastic-like [K00382; EC 1.8.1.4]
- 133704519: dihydrolipoyl dehydrogenase 1, mitochondrial [K00382; EC 1.8.1.4]
- 133705870: dihydrolipoyl dehydrogenase 2, chloroplastic-like isoform X1 [K00382; EC 1.8.1.4]
- 133678027: glycine cleavage system H protein 2, mitochondrial-like [K02437]

The pathway described above: One carbon pool by folate - Populus nigra (Lombardy poplar)
KEGG pathway pnz00670
Class: Metabolism > Metabolism of cofactors and vitamins

[Modules complete in this genome]
- Tetrahydrofolate biosynthesis, GTP => THF (M00126)
- C1-unit interconversion, prokaryotes (M00140)
- Betaine biosynthesis, choline => betaine (M00555)
- Glycine cleavage system (M00621)
